Pathway: Lysine biosynthesis - Aureibaculum algae
KEGG pathway fbe00300
Organism: Aureibaculum algae (Prokaryotes > Bacteria > Bacteroidota > Aureibaculum)
Derived from the reference map by orthology, which does not show that the pathway is active here.
Class: Metabolism > Amino acid metabolism

Lysine biosynthesis, DAP aminotransferase pathway, aspartate => lysine (module M00527, complete in this genome):
Step 1: L-Aspartate => 4-Phospho-L-aspartate. ATP + L-Aspartate <=> ADP + 4-Phospho-L-aspartate (R00480, EC 2.7.2.4). Catalysed by aspartate kinase: FF125_01800, FF125_01815; bifunctional aspartokinase / homoserine dehydrogenase 1: thrA (FF125_12665), thrA (FF125_19200).
Step 2: 4-Phospho-L-aspartate => L-Aspartate 4-semialdehyde. L-Aspartate 4-semialdehyde + Orthophosphate + NADP+ <=> 4-Phospho-L-aspartate + NADPH + H+ (R02291, EC 1.2.1.11). Catalysed by aspartate-semialdehyde dehydrogenase: FF125_04775.
Step 3: L-Aspartate 4-semialdehyde => (2S,4S)-4-Hydroxy-2,3,4,5-tetrahydrodipicolinate. L-Aspartate 4-semialdehyde + Pyruvate <=> (2S,4S)-4-Hydroxy-2,3,4,5-tetrahydrodipicolinate + H2O (R10147, EC 4.3.3.7). Catalysed by 4-hydroxy-tetrahydrodipicolinate synthase: FF125_15570.
Step 4: (2S,4S)-4-Hydroxy-2,3,4,5-tetrahydrodipicolinate => 2,3,4,5-Tetrahydrodipicolinate. 2,3,4,5-Tetrahydrodipicolinate + NAD+ + H2O <=> (2S,4S)-4-Hydroxy-2,3,4,5-tetrahydrodipicolinate + NADH + H+ (R04198, EC 1.17.1.8). Catalysed by 4-hydroxy-tetrahydrodipicolinate reductase: dapB (FF125_12850). Alternatively: 2,3,4,5-Tetrahydrodipicolinate + NADP+ + H2O <=> (2S,4S)-4-Hydroxy-2,3,4,5-tetrahydrodipicolinate + NADPH + H+ (R04199, EC 1.17.1.8). Catalysed by 4-hydroxy-tetrahydrodipicolinate reductase: dapB.
Step 5: 2,3,4,5-Tetrahydrodipicolinate <=> LL-2,6-Diaminoheptanedioate. LL-2,6-Diaminoheptanedioate + 2-Oxoglutarate <=> 2,3,4,5-Tetrahydrodipicolinate + L-Glutamate + H2O (R07613, EC 2.6.1.83). Catalysed by LL-diaminopimelate aminotransferase: FF125_00365.
Step 6: LL-2,6-Diaminoheptanedioate <=> meso-2,6-Diaminoheptanedioate (R02735, EC 5.1.1.7). Catalysed by diaminopimelate epimerase: FF125_07240.
Step 7: meso-2,6-Diaminoheptanedioate => L-Lysine. meso-2,6-Diaminoheptanedioate <=> L-Lysine + CO2 (R00451, EC 4.1.1.20). Catalysed by diaminopimelate decarboxylase: lysA (FF125_12645).

Lysine biosynthesis, succinyl-DAP pathway, aspartate => lysine (module M00016, partly present):
Step 1: L-Aspartate => 4-Phospho-L-aspartate. Reaction R00480 (FF125_01800, FF125_01815, thrA), as in step 1 of module M00527.
Step 2: 4-Phospho-L-aspartate => L-Aspartate 4-semialdehyde. Reaction R02291 (FF125_04775), as in step 2 of module M00527.
Step 3: L-Aspartate 4-semialdehyde => (2S,4S)-4-Hydroxy-2,3,4,5-tetrahydrodipicolinate. Reaction R10147 (FF125_15570), as in step 3 of module M00527.
Step 4: (2S,4S)-4-Hydroxy-2,3,4,5-tetrahydrodipicolinate => 2,3,4,5-Tetrahydrodipicolinate. Reaction R04198 (dapB), as in step 4 of module M00527. Alternatively: Reaction R04199 (dapB), as in step 4 of module M00527.
Step 5: 2,3,4,5-Tetrahydrodipicolinate => N-Succinyl-2-L-amino-6-oxoheptanedioate. Succinyl-CoA + 2,3,4,5-Tetrahydrodipicolinate + H2O <=> CoA + N-Succinyl-2-L-amino-6-oxoheptanedioate (R04365, EC 2.3.1.117). Catalysed by 2,3,4,5-tetrahydropyridine-2,6-dicarboxylate N-succinyltransferase: FF125_06415.
Step 6: N-Succinyl-2-L-amino-6-oxoheptanedioate <=> N-Succinyl-LL-2,6-diaminoheptanedioate. N-Succinyl-LL-2,6-diaminoheptanedioate + 2-Oxoglutarate <=> N-Succinyl-2-L-amino-6-oxoheptanedioate + L-Glutamate (R04475, EC 2.6.1.17). Catalysed by acetylornithine/N-succinyldiaminopimelate aminotransferase: FF125_12915, FF125_17860.
Step 7: N-Succinyl-LL-2,6-diaminoheptanedioate => LL-2,6-Diaminoheptanedioate. Reaction R02734. No gene is listed for this step.
Step 8: LL-2,6-Diaminoheptanedioate <=> meso-2,6-Diaminoheptanedioate. Reaction R02735 (FF125_07240), as in step 6 of module M00527.
Step 9: meso-2,6-Diaminoheptanedioate => L-Lysine. Reaction R00451 (lysA), as in step 7 of module M00527.

Further reactions:
- meso-2,6-Diaminoheptanedioate => UDP-N-acetylmuramoyl-L-alanyl-gamma-D-glutamyl-meso-2,6-diaminopimelate. ATP + UDP-N-acetylmuramoyl-L-alanyl-D-glutamate + meso-2,6-Diaminoheptanedioate <=> ADP + Orthophosphate + UDP-N-acetylmuramoyl-L-alanyl-gamma-D-glutamyl-meso-2,6-diaminopimelate (R02788, EC 6.3.2.13). Catalysed by UDP-N-acetylmuramoyl-L-alanyl-D-glutamate--2,6-diaminopimelate ligase: FF125_03730.
- UDP-N-acetylmuramoyl-L-alanyl-gamma-D-glutamyl-meso-2,6-diaminopimelate => UDP-N-acetylmuramoyl-L-alanyl-D-glutamyl-6-carboxy-L-lysyl-D-alanyl-D-alanine. ATP + UDP-N-acetylmuramoyl-L-alanyl-gamma-D-glutamyl-meso-2,6-diaminopimelate + D-Alanyl-D-alanine <=> ADP + Orthophosphate + UDP-N-acetylmuramoyl-L-alanyl-D-glutamyl-6-carboxy-L-lysyl-D-alanyl-D-alanine (R04617, EC 6.3.2.10). Catalysed by UDP-N-acetylmuramoyl-tripeptide--D-alanyl-D-alanine ligase: murF (FF125_15880).
- L-Homoserine <=> L-Aspartate 4-semialdehyde. L-Homoserine + NAD+ <=> L-Aspartate 4-semialdehyde + NADH + H+ (R01773, EC 1.1.1.3). Catalysed by bifunctional aspartokinase / homoserine dehydrogenase 1: thrA.
- L-Homoserine <=> L-Aspartate 4-semialdehyde. L-Homoserine + NADP+ <=> L-Aspartate 4-semialdehyde + NADPH + H+ (R01775, EC 1.1.1.3). Catalysed by bifunctional aspartokinase / homoserine dehydrogenase 1: thrA.

Modules complete in this genome:
- Lysine biosynthesis, DAP aminotransferase pathway, aspartate => lysine (M00527)
